Organism: Polycladomyces abyssicola JIR-001, genome GCF_018326425.1 (Bacilli); 11 of 16 orthologous groups of one pathway present.

- GltA, Citrate synthase (COG0372; EC 2.3.3.16): KI215_RS04290 (WP_212774343.1, 371 aa)
  oxaloacetate + acetyl-CoA + H2O = citrate + CoA + H(+)
- AcnA, Aconitase A (COG1048; EC 4.2.1.3): KI215_RS02660 (WP_212774051.1, 906 aa)
  citrate = D-threo-isocitrate
- Icd, Isocitrate dehydrogenase (COG0538; EC 1.1.1.42): KI215_RS04295 (WP_212774344.1, 428 aa)
  D-threo-isocitrate + NADP(+) = 2-oxoglutarate + CO2 + NADPH
- LeuB, Isocitrate dehydrogenase (COG0473; EC 1.1.1.42): KI215_RS04625 (WP_212774404.1, 372 aa), KI215_RS12225 (WP_212773000.1, 361 aa)
  D-threo-isocitrate + NADP(+) = 2-oxoglutarate + CO2 + NADPH
- SucD, Succinyl-CoA synthetase, alpha subunit (COG0074; EC 6.2.1.5): KI215_RS09245 (WP_212772471.1, 301 aa)
  succinate + ATP + CoA = succinyl-CoA + ADP + phosphate
- SucC, Succinyl-CoA synthetase, beta subunit (COG0045; EC 6.2.1.5): KI215_RS09250 (WP_205494339.1, 386 aa)
  succinate + ATP + CoA = succinyl-CoA + ADP + phosphate
- SdhA, Succinate dehydrogenase, flavoprotein subunit (COG1053; EC 1.3.5.1): KI215_RS04870 (WP_212774445.1, 586 aa)
  a quinone + succinate = fumarate + a quinol
- SdhB/FrdB, Succinate dehydrogenase, Fe-S protein subunit (COG0479; EC 1.3.5.1): KI215_RS04875 (WP_212774446.1, 250 aa)
  a quinone + succinate = fumarate + a quinol
- TtdA, Fumarate hydratase class I, N-terminal domain (COG1951; EC 4.2.1.2): KI215_RS04890 (WP_212774449.1, 513 aa)
  (S)-malate = fumarate + H2O
- FumA, Fumarate hydratase class I, C-terminal domain (COG1838; EC 4.2.1.2): KI215_RS04890 (WP_212774449.1, 513 aa)
  (S)-malate = fumarate + H2O
- Mdh, Malate dehydrogenase (COG0039; EC 1.1.1.37): KI215_RS04300 (WP_212774345.1, 312 aa), KI215_RS12590 (WP_212773067.1, 314 aa)
  (S)-malate + NAD(+) = oxaloacetate + NADH + H(+)
Not found in this genome: AcnB (COG1049), IcdM (COG2838), SucA (COG0567), FumC (COG0114), AllD (COG2055)

Pathway or system: TCA cycle.
